A KEGG organism pathway
Organism: Halapricum desulfuricans (Prokaryotes > Archaea > Methanobacteriota > Halapricum)
Genes are placed on KEGG's reference pathway by orthology. The organism may not use every step.

## Reactions
  Acetoacetyl-CoA => Acetyl-CoA. 2 Acetyl-CoA <=> CoA + Acetoacetyl-CoA (R00238, EC 2.3.1.9). Catalysed by acetyl-CoA C-acetyltransferase: paaJ (HSR122_0807).
  Enzyme N6-(dihydrolipoyl)lysine => Enzyme N6-(lipoyl)lysine. Enzyme N6-(dihydrolipoyl)lysine + NAD+ <=> Enzyme N6-(lipoyl)lysine + NADH + H+ (R07618, EC 1.8.1.4). Catalysed by dihydrolipoyl dehydrogenase: aceF (HSR122_0531).

The pathway described above: Lysine degradation - Halapricum desulfuricans
KEGG pathway hds00310
Class: Metabolism > Amino acid metabolism
